Organism: Aromatoleum aromaticum EbN1. Proteins placed by automatic annotation (unreviewed entries).

Sub-pathway: spermidine from putrescine
Step 1 of 1: spermidine synthase (EC 2.5.1.16). Genes: speE (ebA2152, Q5P5U4)
  S-adenosyl 3-(methylsulfanyl)propylamine + putrescine = S-methyl-5'-thioadenosine + spermidine + H(+) [RHEA:12721]

Pathway: spermidine biosynthesis (amine and polyamine biosynthesis) in Aromatoleum aromaticum EbN1.
